Organism: Macaca nemestrina. Proteins placed by automatic annotation (unreviewed entries).

Sub-pathway: N-formimidoyl-L-glutamate from L-histidine
Step 1 of 3: histidine ammonia-lyase (EC 4.3.1.3). Genes: ENSMNEG00000030888.1 (A0A2K6BP42)
  L-histidine = trans-urocanate + NH4(+) [RHEA:21232]
Step 2 of 3: urocanate hydratase (EC 4.2.1.49). Genes: ENSMNEG00000037195.1 (A0A2K6CV63)
  4-imidazolone-5-propanoate = trans-urocanate + H2O [RHEA:13101]
Step 3 of 3: imidazolonepropionase (EC 3.5.2.7). Genes: ENSMNEG00000029405.1 (A0A2K6BEZ6)
  4-imidazolone-5-propanoate + H2O = N-formimidoyl-L-glutamate [RHEA:23660]

Not placed at a step:
Other members. Genes: ENSMNEG00000045053.1 (A0A2K6EA30)

Pathway: L-histidine degradation into L-glutamate (amino-acid degradation) in Macaca nemestrina.
